Organism: Nitrobacter winogradskyi Nb-255. Proteins placed by automatic annotation (unreviewed entries).

Sub-pathway: (R)-pantoate from 3-methyl-2-oxobutanoate
Step 2 of 2: 2-dehydropantoate 2-reductase (EC 1.1.1.169). Genes: Nwi_0163 (Q3SWB0)
  (R)-pantoate + NADP(+) = 2-dehydropantoate + NADPH + H(+) [RHEA:16233]

Pathway: (R)-pantothenate biosynthesis (cofactor biosynthesis) in Nitrobacter winogradskyi Nb-255.
